A KEGG organism pathway
Organism: Methylibium petroleiphilum (Prokaryotes > Bacteria > Betaproteobacteria > Methylibium)
Derived from the reference map by orthology, which does not show that the pathway is active here.

Reactions
  UDP-N-acetyl-alpha-D-glucosamine => UDP-N-acetyl-3-(1-carboxyvinyl)-D-glucosamine. Phosphoenolpyruvate + UDP-N-acetyl-alpha-D-glucosamine <=> UDP-N-acetyl-3-(1-carboxyvinyl)-D-glucosamine + Orthophosphate (R00660, EC 2.5.1.7). Catalysed by UDP-N-acetylglucosamine 1-carboxyvinyltransferase: Mpe_A0829.
  UDP-N-acetyl-3-(1-carboxyvinyl)-D-glucosamine => UDP-N-acetylmuramate. UDP-N-acetylmuramate + NAD+ <=> UDP-N-acetyl-3-(1-carboxyvinyl)-D-glucosamine + NADH + H+ (R03191, EC 1.3.1.98). Catalysed by UDP-N-acetylmuramate dehydrogenase: Mpe_A3038.
  UDP-N-acetylmuramate => UDP-N-acetylmuramoyl-L-alanine. ATP + UDP-N-acetylmuramate + L-Alanine <=> ADP + Orthophosphate + UDP-N-acetylmuramoyl-L-alanine (R03193, EC 6.3.2.8). Catalysed by UDP-N-acetylmuramate--alanine ligase: Mpe_A0463.
  UDP-N-acetylmuramoyl-L-alanine => UDP-N-acetylmuramoyl-L-alanyl-D-glutamate. ATP + UDP-N-acetylmuramoyl-L-alanine + D-Glutamate <=> ADP + Orthophosphate + UDP-N-acetylmuramoyl-L-alanyl-D-glutamate (R02783, EC 6.3.2.9). Catalysed by UDP-N-acetylmuramoylalanine--D-glutamate ligase: Mpe_A0460.
  UDP-N-acetylmuramoyl-L-alanyl-gamma-D-glutamyl-L-lysine + D-Alanyl-D-alanine => UDPMurNAc(oyl-L-Ala-D-gamma-Glu-L-Lys-D-Ala-D-Ala). ATP + UDP-N-acetylmuramoyl-L-alanyl-gamma-D-glutamyl-L-lysine + D-Alanyl-D-alanine <=> ADP + Orthophosphate + UDPMurNAc(oyl-L-Ala-D-gamma-Glu-L-Lys-D-Ala-D-Ala) (R04573, EC 6.3.2.10). Catalysed by UDP-N-acetylmuramoyl-tripeptide--D-alanyl-D-alanine ligase: Mpe_A0458.
  UDPMurNAc(oyl-L-Ala-D-gamma-Glu-L-Lys-D-Ala-D-Ala) + di-trans,poly-cis-Undecaprenyl phosphate => MurAc(oyl-L-Ala-D-gamma-Glu-L-Lys-D-Ala-D-Ala)-diphospho-undecaprenol. UDPMurNAc(oyl-L-Ala-D-gamma-Glu-L-Lys-D-Ala-D-Ala) + di-trans,poly-cis-Undecaprenyl phosphate <=> UMP + MurAc(oyl-L-Ala-D-gamma-Glu-L-Lys-D-Ala-D-Ala)-diphospho-undecaprenol (R05629, EC 2.7.8.13). Catalysed by phospho-N-acetylmuramoyl-pentapeptide-transferase: Mpe_A0459.
  MurAc(oyl-L-Ala-D-gamma-Glu-L-Lys-D-Ala-D-Ala)-diphospho-undecaprenol => Undecaprenyl-diphospho-N-acetylmuramoyl-(N-acetylglucosamine)-L-alanyl-gamma-D-glutamyl-L-lysyl-D-alanyl-D-alanine. MurAc(oyl-L-Ala-D-gamma-Glu-L-Lys-D-Ala-D-Ala)-diphospho-undecaprenol + UDP-N-acetyl-alpha-D-glucosamine <=> Undecaprenyl-diphospho-N-acetylmuramoyl-(N-acetylglucosamine)-L-alanyl-gamma-D-glutamyl-L-lysyl-D-alanyl-D-alanine + UDP (R05662, EC 2.4.1.227). Catalysed by UDP-N-acetylglucosamine--N-acetylmuramyl-(pentapeptide) pyrophosphoryl-undecaprenol N-acetylglucosamine transferase: Mpe_A0462.
  UDP-N-acetylmuramoyl-L-alanyl-D-glutamate => UDP-N-acetylmuramoyl-L-alanyl-gamma-D-glutamyl-meso-2,6-diaminopimelate. ATP + UDP-N-acetylmuramoyl-L-alanyl-D-glutamate + meso-2,6-Diaminoheptanedioate <=> ADP + Orthophosphate + UDP-N-acetylmuramoyl-L-alanyl-gamma-D-glutamyl-meso-2,6-diaminopimelate (R02788, EC 6.3.2.13). Catalysed by UDP-N-acetylmuramoyl-L-alanyl-D-glutamate--2,6-diaminopimelate ligase: Mpe_A0457.
  UDP-N-acetylmuramoyl-L-alanyl-gamma-D-glutamyl-meso-2,6-diaminopimelate + D-Alanyl-D-alanine => UDP-N-acetylmuramoyl-L-alanyl-D-glutamyl-6-carboxy-L-lysyl-D-alanyl-D-alanine. ATP + UDP-N-acetylmuramoyl-L-alanyl-gamma-D-glutamyl-meso-2,6-diaminopimelate + D-Alanyl-D-alanine <=> ADP + Orthophosphate + UDP-N-acetylmuramoyl-L-alanyl-D-glutamyl-6-carboxy-L-lysyl-D-alanyl-D-alanine (R04617, EC 6.3.2.10). Catalysed by UDP-N-acetylmuramoyl-tripeptide--D-alanyl-D-alanine ligase: Mpe_A0458.
  UDP-N-acetylmuramoyl-L-alanyl-D-glutamyl-6-carboxy-L-lysyl-D-alanyl-D-alanine + di-trans,poly-cis-Undecaprenyl phosphate => Undecaprenyl-diphospho-N-acetylmuramoyl-L-alanyl-D-glutamyl-meso-2,6-diaminopimeloyl-D-alanyl-D-alanine. UDP-N-acetylmuramoyl-L-alanyl-D-glutamyl-6-carboxy-L-lysyl-D-alanyl-D-alanine + di-trans,poly-cis-Undecaprenyl phosphate <=> UMP + Undecaprenyl-diphospho-N-acetylmuramoyl-L-alanyl-D-glutamyl-meso-2,6-diaminopimeloyl-D-alanyl-D-alanine (R05630, EC 2.7.8.13). Catalysed by phospho-N-acetylmuramoyl-pentapeptide-transferase: Mpe_A0459.
  Undecaprenyl-diphospho-N-acetylmuramoyl-L-alanyl-D-glutamyl-meso-2,6-diaminopimeloyl-D-alanyl-D-alanine => Undecaprenyl-diphospho-N-acetylmuramoyl-(N-acetylglucosamine)-L-alanyl-D-glutamyl-meso-2,6-diaminopimeloyl-D-alanyl-D-alanine. Undecaprenyl-diphospho-N-acetylmuramoyl-L-alanyl-D-glutamyl-meso-2,6-diaminopimeloyl-D-alanyl-D-alanine + UDP-N-acetyl-alpha-D-glucosamine <=> Undecaprenyl-diphospho-N-acetylmuramoyl-(N-acetylglucosamine)-L-alanyl-D-glutamyl-meso-2,6-diaminopimeloyl-D-alanyl-D-alanine + UDP (R05032, EC 2.4.1.227). Catalysed by UDP-N-acetylglucosamine--N-acetylmuramyl-(pentapeptide) pyrophosphoryl-undecaprenol N-acetylglucosamine transferase: Mpe_A0462.
  UDP-N-acetyl-3-(1-carboxyvinyl)-D-glucosamine => UDP-N-acetylmuramate. UDP-N-acetylmuramate + NADP+ <=> UDP-N-acetyl-3-(1-carboxyvinyl)-D-glucosamine + NADPH + H+ (R03192, EC 1.3.1.98). Catalysed by UDP-N-acetylmuramate dehydrogenase: Mpe_A3038.
  D-Alanine <=> D-Alanyl-D-alanine. ATP + 2 D-Alanine <=> ADP + Orthophosphate + D-Alanyl-D-alanine (R01150, EC 6.3.2.4). Catalysed by D-alanine-D-alanine ligase: Mpe_A0464.
  trans,trans-Farnesyl diphosphate => di-trans,poly-cis-Undecaprenyl diphosphate. trans,trans-Farnesyl diphosphate + 8 Isopentenyl diphosphate <=> di-trans,poly-cis-Undecaprenyl diphosphate + 8 Diphosphate (R06447, EC 2.5.1.31). Catalysed by undecaprenyl diphosphate synthase: Mpe_A1975.
  di-trans,poly-cis-Undecaprenyl diphosphate => di-trans,poly-cis-Undecaprenyl phosphate. di-trans,poly-cis-Undecaprenyl diphosphate + H2O <=> di-trans,poly-cis-Undecaprenyl phosphate + Orthophosphate (R05627, EC 3.6.1.27). Catalysed by undecaprenyl-diphosphatase: Mpe_A1046.

Other genes on the map
  Mpe_A3202: putative peptidoglycan biosynthesis-related protein [K03814; EC 2.4.99.28]
  Mpe_A3114: Peptidoglycan glycosyltransferase [K05366; EC 2.4.99.28, 3.4.16.4]
  Mpe_A0080: peptidoglycan glycosyltransferase [K05515; EC 3.4.16.4]
  Mpe_A0456: peptidoglycan synthetase FtsI [K03587; EC 3.4.16.4]
  Mpe_A0311: Serine-type D-Ala-D-Ala carboxypeptidase [K07258; EC 3.4.16.4]
  Mpe_A0300: D-Ala-D-Ala carboxypeptidase 3 (S13) family [K07259; EC 3.4.16.4, 3.4.21.-]

This pathway is Peptidoglycan biosynthesis - Methylibium petroleiphilum.
KEGG pathway mpt00550
Class: Metabolism > Glycan biosynthesis and metabolism
